autosomal dominant intellectual developmental disorder 21
Mus musculus, Rat Genome Database disease ontology annotations

An autosomal dominant intellectual developmental disorder that has material basis in an autosomal dominant mutation of the CTCF gene on chromosome 16q22.1.

Identifier: DOID:0070051
Synonyms: autosomal dominant mental retardation 21; autosomal dominant non-syndromic intellectual disability 21; CTCF-RELATED CONDITION; CTCF-RELATED DISORDER; CTCF-RELATED NEURODEVELOPMENTAL DISORDER; INTELLECTUAL DISABILITY-FEEDING DIFFICULTIES-DEVELOPMENTAL DELAY-MICROCEPHALY SYNDROME
Parent terms: is a autosomal dominant intellectual developmental disorder
Evidence codes: ISO sequence orthology

Genes annotated directly (1):
- Ctcf (CCCTC-binding factor): ISO from OMIM; ISO from ClinVar PMID:25741868
